# O-Antigen nucleotide sugar biosynthesis - Acinetobacter junii
KEGG pathway ajn00541
Organism: Acinetobacter junii (Prokaryotes > Bacteria > other Gammaproteobacteria > Acinetobacter)
The steps and any description are KEGG's general ones. This genome's genes are matched to them by orthology.
Only part of this genome's gene assignments is listed here.
Class: Metabolism > Glycan biosynthesis and metabolism

[CMP-KDO biosynthesis, ribulose-5P => CMP-KDO (module M00063, complete in this genome)]
Step 1: D-Ribulose 5-phosphate <=> D-Arabinose 5-phosphate. D-Arabinose 5-phosphate <=> D-Ribulose 5-phosphate (R01530, EC 5.3.1.13). Catalysed by arabinose-5-phosphate isomerase: BVL33_07290.
Step 2: D-Arabinose 5-phosphate => 3-Deoxy-D-manno-octulosonate 8-phosphate. Reaction R03254.
Step 3: 3-Deoxy-D-manno-octulosonate 8-phosphate => 3-Deoxy-D-manno-octulosonate. 3-Deoxy-D-manno-octulosonate 8-phosphate + H2O <=> 3-Deoxy-D-manno-octulosonate + Orthophosphate (R03350, EC 3.1.3.45). Catalysed by 3-deoxy-D-manno-octulosonate 8-phosphate phosphatase (KDO 8-P phosphatase): BVL33_07295.
Step 4: 3-Deoxy-D-manno-octulosonate => CMP-3-deoxy-D-manno-octulosonate. CTP + 3-Deoxy-D-manno-octulosonate <=> Diphosphate + CMP-3-deoxy-D-manno-octulosonate (R03351, EC 2.7.7.38). Catalysed by 3-deoxy-manno-octulosonate cytidylyltransferase (CMP-KDO synthetase): BVL33_10530.

[UDP-ManNAcA biosynthesis, UDP-GlcNAc => UDP-ManNAcA (module M01014, complete in this genome)]
Step 1: UDP-N-acetyl-alpha-D-glucosamine <=> UDP-N-acetyl-D-mannosamine (R00420, EC 5.1.3.14). Catalysed by UDP-N-acetylglucosamine 2-epimerase (non-hydrolysing): BVL33_00915, BVL33_01020.
Step 2: UDP-N-acetyl-D-mannosamine => UDP-N-acetyl-D-mannosaminouronate. UDP-N-acetyl-D-mannosamine + 2 NAD+ + H2O <=> UDP-N-acetyl-D-mannosaminouronate + 2 NADH + 2 H+ (R03317, EC 1.1.1.336). Catalysed by UDP-N-acetyl-D-mannosaminuronic acid dehydrogenase: BVL33_01015.

[Further reactions]
- UDP-glucose => UDP-glucuronate. UDP-glucose + H2O + 2 NAD+ <=> UDP-glucuronate + 2 NADH + 2 H+ (R00286, EC 1.1.1.22). Catalysed by UDPglucose 6-dehydrogenase: BVL33_00880, BVL33_14700.
- dTDP-glucose => dTDP-4-oxo-6-deoxy-D-glucose. dTDP-glucose <=> dTDP-4-oxo-6-deoxy-D-glucose + H2O (R06513, EC 4.2.1.46). Catalysed by dTDP-glucose 4,6-dehydratase: BVL33_00940.
- D-Mannose 1-phosphate <=> GDP-mannose. GTP + D-Mannose 1-phosphate <=> Diphosphate + GDP-mannose (R00885, EC 2.7.7.13). Catalysed by mannose-1-phosphate guanylyltransferase: BVL33_14675.
- D-Glucose 1-phosphate <=> UDP-glucose. UTP + D-Glucose 1-phosphate <=> Diphosphate + UDP-glucose (R00289, EC 2.7.7.9). Catalysed by UTP--glucose-1-phosphate uridylyltransferase: BVL33_00885.
- N-Acetyl-alpha-D-glucosamine 1-phosphate => UDP-N-acetyl-alpha-D-glucosamine. UTP + N-Acetyl-alpha-D-glucosamine 1-phosphate <=> Diphosphate + UDP-N-acetyl-alpha-D-glucosamine (R00416, EC 2.7.7.23). Catalysed by bifunctional UDP-N-acetylglucosamine pyrophosphorylase / glucosamine-1-phosphate N-acetyltransferase: BVL33_01760.

[Modules complete in this genome]
- CMP-KDO biosynthesis, ribulose-5P => CMP-KDO (M00063)
- dTDP-L-Rha biosynthesis, Glc-1P => dTDP-L-Rha (M00793)
- UDP-ManNAcA biosynthesis, UDP-GlcNAc => UDP-ManNAcA (M01014)
